Metabolic network rhea_LEPIN of Leptospira interrogans serogroup Icterohaemorrhagiae serovar Lai (strain 56601): one group of reactions.

- preQ1 synthase: 7-aminomethyl-7-carbaguanine + 2 NADP(+) <=> 2 NADPH + 3 H(+) + 7-cyano-7-carbaguanine [generic compartment 1]. Genes: LA_2085

Group: Oxidoreductases: acting on other nitrogenous compounds as donors (EC 1.7)
